L-isoleucine biosynthesis in Chitinophaga agrisoli

Class: Amino-acid biosynthesis. Proteins placed by automatic annotation (unreviewed entries).

Sub-pathway: 2-oxobutanoate from L-threonine
Step 1 of 1: threonine ammonia-lyase (EC 4.3.1.19). Genes: ilvA (F0L74_18575, A0A5B2VUD3)
  L-threonine = 2-oxobutanoate + NH4(+) [RHEA:22108]

Sub-pathway: L-isoleucine from 2-oxobutanoate
Step 1 of 4: acetolactate synthase (EC 2.2.1.6). Genes: ilvN (F0L74_18565, A0A5B2VS67), ilvB (F0L74_18560, A0A5B2VSM7)
  2 pyruvate + H(+) = (2S)-2-acetolactate + CO2 [RHEA:25249]
Step 3 of 4: dihydroxy-acid dehydratase (EC 4.2.1.9). Genes: ilvD (F0L74_18555, A0A5B2VSN9)
  (2R)-2,3-dihydroxy-3-methylbutanoate = 3-methyl-2-oxobutanoate + H2O [RHEA:24809]
  (2R,3R)-2,3-dihydroxy-3-methylpentanoate = (S)-3-methyl-2-oxopentanoate + H2O [RHEA:27694]
Step 4 of 4: branched-chain-amino-acid transaminase (EC 2.6.1.42). Genes: ilvE (F0L74_18550, A0A5B2VQ22)
  L-isoleucine + 2-oxoglutarate = (S)-3-methyl-2-oxopentanoate + L-glutamate [RHEA:24801]
  L-valine + 2-oxoglutarate = 3-methyl-2-oxobutanoate + L-glutamate [RHEA:24813]
  L-leucine + 2-oxoglutarate = 4-methyl-2-oxopentanoate + L-glutamate [RHEA:18321]
Step 4 of 4: branched-chain-amino-acid transaminase (EC 2.6.1.42). Genes: F0L74_16785 (A0A5B2VV71)
  L-valine + 2-oxoglutarate = 3-methyl-2-oxobutanoate + L-glutamate [RHEA:24813]
  L-isoleucine + 2-oxoglutarate = (S)-3-methyl-2-oxopentanoate + L-glutamate [RHEA:24801]
  L-leucine + 2-oxoglutarate = 4-methyl-2-oxopentanoate + L-glutamate [RHEA:18321]

Not placed at a step:
Other members. Genes: ilvC (F0L74_18570, A0A5B2VUJ8)
